Pathway: Degradation of flavonoids - Mycolicibacterium senegalense
KEGG pathway msen00946
Organism: Mycolicibacterium senegalense (Prokaryotes > Bacteria > Actinomycetota > Mycolicibacterium)
Projected from a reference pathway through KEGG orthologs, so not all of it need apply to this organism.
Class: Metabolism > Biosynthesis of other secondary metabolites

[Reactions]
  Daidzin => Daidzein. Daidzin + H2O <=> Daidzein + beta-D-Glucose (R13051, EC 3.2.1.21). Catalysed by beta-glucosidase: K3U95_17785.
  Genistin => Genistein. Genistin + H2O <=> Genistein + beta-D-Glucose (R13052, EC 3.2.1.21). Catalysed by beta-glucosidase: K3U95_17785.
  Isoquercitrin => Quercetin. Isoquercitrin + H2O <=> Quercetin + beta-D-Glucose (R13065, EC 3.2.1.21). Catalysed by beta-glucosidase: K3U95_17785.
  Naringenin 7-O-beta-D-glucoside => Naringenin. Naringenin 7-O-beta-D-glucoside + H2O <=> Naringenin + beta-D-Glucose (R13081, EC 3.2.1.21). Catalysed by beta-glucosidase: K3U95_17785.
